Terpenoid backbone biosynthesis - Lapidilactobacillus dextrinicus
KEGG pathway ldx00900
Organism: Lapidilactobacillus dextrinicus (Prokaryotes > Bacteria > Bacilli > Lapidilactobacillus)
The steps and any description are KEGG's general ones. This genome's genes are matched to them by orthology.
Only part of this genome's gene assignments is listed here.
Class: Metabolism > Metabolism of terpenoids and polyketides

Terpenoids, also known as isoprenoids, are a large class of natural products consisting of isoprene (C5) units. There are two biosynthetic pathways, the mevalonate pathway and the non-mevalonate pathway or the MEP/DOXP pathway, for the terpenoid building blocks: isopentenyl diphosphate (IPP) and dimethylallyl diphosphate (DMAPP). The action of prenyltransferases then generates higher-order building blocks: geranyl diphosphate (GPP), farsenyl diphosphate (FPP), and geranylgeranyl diphosphate (GGPP), which are the precursors of monoterpenoids (C10), sesquiterpenoids (C15), and diterpenoids (C20), respectively. Condensation of these building blocks gives rise to the precursors of sterols (C30) and carotenoids (C40). The MEP/DOXP pathway is absent in higher animals and fungi, but in green plants the MEP/DOXP and mevalonate pathways co-exist in separate cellular compartments. The MEP/DOXP pathway, operating in the plastids, is responsible for the formation of essential oil monoterpenes and linalyl acetate, some sesquiterpenes, diterpenes, and carotenoids and phytol. The mevalonate pathway, operating in the cytosol, gives rise to triterpenes, sterols, and most sesquiterpenes.

C10-C20 isoprenoid biosynthesis, bacteria (module M00364, complete in this genome):
1. Dimethylallyl diphosphate + Isopentenyl diphosphate => Geranyl diphosphate. Dimethylallyl diphosphate + Isopentenyl diphosphate <=> Diphosphate + Geranyl diphosphate (R01658, EC 2.5.1.1). Catalysed by geranylgeranyl diphosphate synthase, type II: LH506_06270.
2. Geranyl diphosphate + Isopentenyl diphosphate => trans,trans-Farnesyl diphosphate. Geranyl diphosphate + Isopentenyl diphosphate <=> Diphosphate + trans,trans-Farnesyl diphosphate (R02003, EC 2.5.1.10). Catalysed by geranylgeranyl diphosphate synthase, type II: LH506_06270.
3. trans,trans-Farnesyl diphosphate + Isopentenyl diphosphate => Geranylgeranyl diphosphate. trans,trans-Farnesyl diphosphate + Isopentenyl diphosphate <=> Diphosphate + Geranylgeranyl diphosphate (R02061, EC 2.5.1.29). Catalysed by geranylgeranyl diphosphate synthase, type II: LH506_06270.

C5 isoprenoid biosynthesis, mevalonate pathway (module M00095, partly present):
1. Acetyl-CoA <=> Acetoacetyl-CoA. 2 Acetyl-CoA <=> CoA + Acetoacetyl-CoA (R00238, EC 2.3.1.9). Catalysed by acetyl-CoA C-acetyltransferase: LH506_01110.
2. Acetoacetyl-CoA + Acetyl-CoA => (S)-3-Hydroxy-3-methylglutaryl-CoA. (S)-3-Hydroxy-3-methylglutaryl-CoA + CoA <=> Acetyl-CoA + H2O + Acetoacetyl-CoA (R01978, EC 2.3.3.10). Catalysed by hydroxymethylglutaryl-CoA synthase: LH506_01120.
3. (S)-3-Hydroxy-3-methylglutaryl-CoA => (R)-Mevalonate. Reaction R02082.
4. (R)-Mevalonate => (R)-5-Phosphomevalonate. ATP + (R)-Mevalonate <=> ADP + (R)-5-Phosphomevalonate (R02245, EC 2.7.1.36). Catalysed by mevalonate kinase: mvk (LH506_05255).
5. (R)-5-Phosphomevalonate => (R)-5-Diphosphomevalonate. ATP + (R)-5-Phosphomevalonate <=> ADP + (R)-5-Diphosphomevalonate (R03245, EC 2.7.4.2). Catalysed by phosphomevalonate kinase: LH506_05245.
6. (R)-5-Diphosphomevalonate => Isopentenyl diphosphate. ATP + (R)-5-Diphosphomevalonate <=> ADP + Orthophosphate + Isopentenyl diphosphate + CO2 (R01121, EC 4.1.1.33). Catalysed by diphosphomevalonate decarboxylase: mvaD (LH506_05250).
7. Isopentenyl diphosphate <=> Dimethylallyl diphosphate (R01123, EC 5.3.3.2). Catalysed by isopentenyl-diphosphate Delta-isomerase: LH506_05240.

Further reactions:
- (S)-3-Hydroxy-3-methylglutaryl-CoA <=> (R)-Mevalonate. (R)-Mevalonate + CoA + 2 NAD+ <=> (S)-3-Hydroxy-3-methylglutaryl-CoA + 2 NADH + 2 H+ (R02081, EC 1.1.1.88). Catalysed by hydroxymethylglutaryl-CoA reductase: LH506_01115.
- 2-C-Methyl-D-erythritol 4-phosphate => 4-(Cytidine 5'-diphospho)-2-C-methyl-D-erythritol. 2-C-Methyl-D-erythritol 4-phosphate + CTP <=> 4-(Cytidine 5'-diphospho)-2-C-methyl-D-erythritol + Diphosphate (R05633, EC 2.7.7.60). Catalysed by 2-C-methyl-D-erythritol 4-phosphate cytidylyltransferase: LH506_06595.
- trans,trans-Farnesyl diphosphate => di-trans,poly-cis-Undecaprenyl diphosphate. trans,trans-Farnesyl diphosphate + 8 Isopentenyl diphosphate <=> di-trans,poly-cis-Undecaprenyl diphosphate + 8 Diphosphate (R06447, EC 2.5.1.31). Catalysed by undecaprenyl diphosphate synthase: LH506_04755.

Modules complete in this genome:
- C10-C20 isoprenoid biosynthesis, bacteria (M00364)
